Organism: Centipeda periodontii DSM 2778. Proteins placed by automatic annotation (unreviewed entries).

Member: glycine hydroxymethyltransferase (EC 2.1.2.1). Genes: glyA3 (HMPREF9081_1090, F5RLF4)
  (6R)-5,10-methylene-5,6,7,8-tetrahydrofolate + glycine + H2O = (6S)-5,6,7,8-tetrahydrofolate + L-serine [RHEA:15481]
Member: formate--tetrahydrofolate ligase (EC 6.3.4.3). Genes: fhs (HMPREF9081_0076, F5RIJ1)
  (6S)-5,6,7,8-tetrahydrofolate + formate + ATP = (6R)-10-formyltetrahydrofolate + ADP + phosphate [RHEA:20221]
Member: methylenetetrahydrofolate dehydrogenase (NADP(+)) (EC 1.5.1.5); methenyltetrahydrofolate cyclohydrolase (EC 3.5.4.9). Genes: folD (HMPREF9081_0077, F5RIJ2)
  (6R)-5,10-methylene-5,6,7,8-tetrahydrofolate + NADP(+) = (6R)-5,10-methenyltetrahydrofolate + NADPH [RHEA:22812]
  (6R)-5,10-methenyltetrahydrofolate + H2O = (6R)-10-formyltetrahydrofolate + H(+) [RHEA:23700]
Other members. Genes: HMPREF9081_1114 (F5RLH8)

Pathway: tetrahydrofolate interconversion (one-carbon metabolism) in Centipeda periodontii DSM 2778.
